DTTP biosynthesis in Rhodopseudomonas pseudopalustris

Class: Pyrimidine metabolism. Proteins placed by automatic annotation (unreviewed entries).

Member: thymidylate synthase (EC 2.1.1.45). Genes: thyA (SAMN05444123_103143, A0A1H8QBB0)
  dUMP + (6R)-5,10-methylene-5,6,7,8-tetrahydrofolate = 7,8-dihydrofolate + dTMP [RHEA:12104]
